L-phenylalanine biosynthesis in Syncephalis pseudoplumigaleata

Class: Amino-acid biosynthesis. Proteins placed by automatic annotation (unreviewed entries).

Sub-pathway: phenylpyruvate from prephenate
Step 1 of 1: prephenate dehydratase (EC 4.2.1.51); chorismate mutase (EC 5.4.99.5). Genes: SYNPS1DRAFT_25253 (A0A4P9YSF2)
  prephenate + H(+) = 3-phenylpyruvate + CO2 + H2O [RHEA:21648]
  chorismate = prephenate [RHEA:13897]

Not placed at a step:
Other members. Genes: SYNPS1DRAFT_22199 (A0A4P9Z0V7)
